Organism: Homo sapiens
Evidence: text mining, prediction, high-throughput screens or automatic expansion of pathway diagrams; not curated as such by hand

Text-mined or predicted regulation:
- TP53 (Cellular tumor antigen p53) regulates transcription of [this gene product] [PAZAR, DoRothEA confidence D; PMID 21394211]
- Transcription factors without a cited paper, each regulates transcription of [this gene product]: CEBPA [JASPAR, PAZAR, DoRothEA confidence C]; CTCF, ESR1, FOXA1, GATA2, GATA3, MITF, STAT1, TFAP2C [PAZAR, DoRothEA confidence D]

Intercellular roles and location: intracellular

Target: ZC3H11B
Identifier: A0A1B0GTU1
Protein name: Zinc finger CCCH domain-containing protein 11B